Organism: Oryza sativa Kitaake
Source: MapMan bin assignment (PLAZA 5.0)

Genes assigned to this bin (1):
- OsKitaake01g413100

MapMan bin: Cell cycle organisation > DNA replication > elongation > DNA polymerase alpha complex > catalytic component POLA1
Identifier: 13.2.3.1.1
Parent bin: Cell cycle organisation > DNA replication > elongation > DNA polymerase alpha complex
